Organism: Psychroflexus halocasei. Proteins placed by automatic annotation (unreviewed entries).

Member: N-acetylmuramic acid 6-phosphate etherase (EC 4.2.1.126). Genes: murQ (SAMN05421540_103181, A0A1H3YLB4)
  N-acetyl-D-muramate 6-phosphate + H2O = N-acetyl-D-glucosamine 6-phosphate + (R)-lactate [RHEA:26410]

Pathway: N-acetylmuramate degradation (amino-sugar metabolism) in Psychroflexus halocasei.
